Organism: Glycine max
Source: MapMan bin assignment (MapMan store resource 533)

Shared ATPase component (4):
- LOC100782649 (ISWI chromatin-remodeling complex ATPase CHR11)
- LOC100791510 (ISWI chromatin-remodeling complex ATPase CHR11)
- LOC100809750 (ISWI chromatin-remodeling complex ATPase CHR11)
- LOC100814442 (ISWI chromatin-remodeling complex ATPase CHR11)

Complex (8):
LOC100808614, LOC100799018, LOC100800973, LOC100808261, LOC100794210, LOC100796377, LOC100791834, LOC100791832

Complex (10):
LOC100819026, LOC100775894, LOC100787361, LOC100797480, LOC100784945, LOC100808357, LOC100777465, LOC100816540, LOC100818817, glyma.07g045100

Complex (10):
LOC100796430, LOC100781163, LOC100780800, LOC100816258, glyma.06g074800, LOC100795519, LOC100801902, LOC100789956, LOC100784607, LOC100820577

MapMan bin: Chromatin organisation > nucleosome remodeling > ISWI chromatin remodeling complexes
Identifier: 12.4.2
Parent bin: Chromatin organisation > nucleosome remodeling
Child terms with annotated genes: Chromatin organisation > nucleosome remodeling > ISWI chromatin remodeling complexes > shared ATPase component (CHR11/CHR17) (4); Chromatin organisation > nucleosome remodeling > ISWI chromatin remodeling complexes > ISWI-CDM complex (8); Chromatin organisation > nucleosome remodeling > ISWI chromatin remodeling complexes > ISWI-CRA complex (10); Chromatin organisation > nucleosome remodeling > ISWI chromatin remodeling complexes > ISWI-CDD complex (10)
